MapMan bin: Carbohydrate metabolism > nucleotide sugar biosynthesis > UDP-N-acetylglucosamine biosynthesis > de novo biosynthesis > N-acetylglucosamine-phosphate mutase
Species: Erigeron canadensis
Database: MapMan bin assignment (PLAZA 5.0)
Identifier: 3.13.9.1.3
Parent bin: Carbohydrate metabolism > nucleotide sugar biosynthesis > UDP-N-acetylglucosamine biosynthesis > de novo biosynthesis

Genes assigned to this bin (1):
- ECA233G2813
